Activation of NOXA and translocation to mitochondria

Organism: Canis familiaris
Source: Reactome R-CFA-111448; GO: positive regulation of protein localization to mitochondrion (GO:1903749)

Inferred computationally, by protein orthology, from the curated human pathway; names of forms and residue numbers follow that pathway's proteins.

PMID: 14684737, 15126337

Part of: Activation of BH3-only proteins

Steps:

Step 1: Translocation of PMAIP1 (NOXA) to mitochondria
Equation: PMAIP1 [cytosol] → PMAIP1 [mitochondrial outer membrane]
PMID: 10807576
Leads on, in another pathway, to: BH3 only proteins associate with and inactivate anti-apoptotic BCL-XL (in BH3-only proteins associate with and inactivate anti-apoptotic BCL-2 members); BH3-only proteins associate with and inactivate anti-apoptotic BCL-2 (in BH3-only proteins associate with and inactivate anti-apoptotic BCL-2 members)

Participating genes (1): PMAIP1